# RNA degradation - Pyrobaculum ferrireducens
KEGG pathway pyr03018
Organism: Pyrobaculum ferrireducens (Prokaryotes > Archaea > Thermoproteota > Pyrobaculum)
Genes are placed on KEGG's reference pathway by orthology. The organism may not use every step.
Class: Genetic Information Processing > Folding, sorting and degradation

Genes:
* P186_0217: RNA binding S1 domain protein [K07573]
* P186_0443: exosome complex RNA-binding protein Rrp4 [K03679]
* P186_0441: exosome complex RNA-binding protein Rrp42 [K12589]
* P186_0442: exosome complex exonuclease Rrp41 [K11600]
* P186_2283: enolase [K01689; EC 4.2.1.11]
* P186_0377: thermosome [K04077; EC 5.6.1.7]
* P186_1330: thermosome [K04077; EC 5.6.1.7]
